IMP biosynthesis via de novo pathway in Mesobacillus selenatarsenatis SF-1

Class: Purine metabolism. Proteins placed by automatic annotation (unreviewed entries).

Sub-pathway: IMP from 5-formamido-1-(5-phospho-D-ribosyl)imidazole-4-carboxamide
Step 1 of 1: IMP cyclohydrolase (EC 3.5.4.10); phosphoribosylaminoimidazolecarboxamide formyltransferase (EC 2.1.2.3). Genes: purH (SAMD00020551_0017, A0A0A8WYW3)
  IMP + H2O = 5-formamido-1-(5-phospho-D-ribosyl)imidazole-4-carboxamide [RHEA:18445]
  (6R)-10-formyltetrahydrofolate + 5-amino-1-(5-phospho-beta-D-ribosyl)imidazole-4-carboxamide = 5-formamido-1-(5-phospho-D-ribosyl)imidazole-4-carboxamide + (6S)-5,6,7,8-tetrahydrofolate [RHEA:22192]

Sub-pathway: N(1)-(5-phospho-D-ribosyl)glycinamide from 5-phospho-alpha-D-ribose 1-diphosphate
Step 1 of 2: amidophosphoribosyltransferase (EC 2.4.2.14). Genes: purF (SAMD00020551_0021, A0A0A8X1D3)
  5-phospho-beta-D-ribosylamine + L-glutamate + diphosphate = 5-phospho-alpha-D-ribose 1-diphosphate + L-glutamine + H2O [RHEA:14905]
Step 2 of 2: phosphoribosylamine--glycine ligase (EC 6.3.4.13). Genes: purD (SAMD00020551_0016, A0A0A8X1D1)
  5-phospho-beta-D-ribosylamine + glycine + ATP = N(1)-(5-phospho-beta-D-ribosyl)glycinamide + ADP + phosphate + H(+) [RHEA:17453]

Sub-pathway: N(2)-formyl-N(1)-(5-phospho-D-ribosyl)glycinamide from N(1)-(5-phospho-D-ribosyl)glycinamide (10-formyl THF route)
Step 1 of 1: phosphoribosylglycinamide formyltransferase 1 (EC 2.1.2.2). Genes: purN (SAMD00020551_0018, A0A0A8WWF4)
  N(1)-(5-phospho-beta-D-ribosyl)glycinamide + (6R)-10-formyltetrahydrofolate = N(2)-formyl-N(1)-(5-phospho-beta-D-ribosyl)glycinamide + (6S)-5,6,7,8-tetrahydrofolate + H(+) [RHEA:15053]

Sub-pathway: 5-amino-1-(5-phospho-D-ribosyl)imidazole from N(2)-formyl-N(1)-(5-phospho-D-ribosyl)glycinamide
Step 1 of 2: phosphoribosylformylglycinamidine synthase (EC 6.3.5.3). Genes: purS (SAMD00020551_0024, A0A0A8WWF9)
  N(2)-formyl-N(1)-(5-phospho-beta-D-ribosyl)glycinamide + L-glutamine + ATP + H2O = 2-formamido-N(1)-(5-O-phospho-beta-D-ribosyl)acetamidine + L-glutamate + ADP + phosphate + H(+) [RHEA:17129]
Step 1 of 2: phosphoribosylformylglycinamidine synthase (EC 6.3.5.3); glutaminase (EC 3.5.1.2). Genes: purQ (SAMD00020551_0023, A0A0A8WYW7)
  N(2)-formyl-N(1)-(5-phospho-beta-D-ribosyl)glycinamide + L-glutamine + ATP + H2O = 2-formamido-N(1)-(5-O-phospho-beta-D-ribosyl)acetamidine + L-glutamate + ADP + phosphate + H(+) [RHEA:17129]
  L-glutamine + H2O = L-glutamate + NH4(+) [RHEA:15889]
Step 2 of 2: phosphoribosylformylglycinamidine cyclo-ligase (EC 6.3.3.1). Genes: purM (SAMD00020551_0019, A0A0A8WYA6)
  2-formamido-N(1)-(5-O-phospho-beta-D-ribosyl)acetamidine + ATP = 5-amino-1-(5-phospho-beta-D-ribosyl)imidazole + ADP + phosphate + H(+) [RHEA:23032]

Sub-pathway: 5-amino-1-(5-phospho-D-ribosyl)imidazole-4-carboxylate from 5-amino-1-(5-phospho-D-ribosyl)imidazole (N5-CAIR route)
Step 1 of 2: 5-(carboxyamino)imidazole ribonucleotide synthase (EC 6.3.4.18). Genes: purK (SAMD00020551_0027, A0A0A8X1D6)
  5-amino-1-(5-phospho-beta-D-ribosyl)imidazole + hydrogencarbonate + ATP = 5-carboxyamino-1-(5-phospho-D-ribosyl)imidazole + ADP + phosphate + 2 H(+) [RHEA:19317]
Step 2 of 2: 5-(carboxyamino)imidazole ribonucleotide mutase (EC 5.4.99.18). Genes: purE (SAMD00020551_0028, A0A0A8WYW8)
  5-carboxyamino-1-(5-phospho-D-ribosyl)imidazole + H(+) = 5-amino-1-(5-phospho-D-ribosyl)imidazole-4-carboxylate [RHEA:13193]

Sub-pathway: 5-amino-1-(5-phospho-D-ribosyl)imidazole-4-carboxamide from 5-amino-1-(5-phospho-D-ribosyl)imidazole-4-carboxylate
Step 1 of 2: phosphoribosylaminoimidazolesuccinocarboxamide synthase (EC 6.3.2.6). Genes: purC (SAMD00020551_0025, A0A0A8WYB1)
  5-amino-1-(5-phospho-D-ribosyl)imidazole-4-carboxylate + L-aspartate + ATP = (2S)-2-[5-amino-1-(5-phospho-beta-D-ribosyl)imidazole-4-carboxamido]succinate + ADP + phosphate + 2 H(+) [RHEA:22628]
Step 2 of 2: adenylosuccinate lyase (EC 4.3.2.2). Genes: SAMD00020551_0026 (A0A0A8WWC8)
  N(6)-(1,2-dicarboxyethyl)-AMP = fumarate + AMP [RHEA:16853]
  (2S)-2-[5-amino-1-(5-phospho-beta-D-ribosyl)imidazole-4-carboxamido]succinate = 5-amino-1-(5-phospho-beta-D-ribosyl)imidazole-4-carboxamide + fumarate [RHEA:23920]
